A KEGG organism pathway
Organism: Devosia algicola (Prokaryotes > Bacteria > Alphaproteobacteria > Devosia)
Genes are placed on KEGG's reference pathway by orthology. The organism may not use every step.

Reaction sequence 1 (genes listed for only part of it)
1. L-Methionine => S-Adenosyl-L-methionine. Orthophosphate + Diphosphate + S-Adenosyl-L-methionine <=> ATP + L-Methionine + H2O (R00177, EC 2.5.1.6). Catalysed by S-adenosylmethionine synthetase: metK (PSQ19_15875).
2. S-Adenosyl-L-methionine => S-Adenosyl-L-homocysteine. S-Adenosyl-L-methionine + DNA cytosine <=> S-Adenosyl-L-homocysteine + 5-Methylcytosine in DNA (R04858, EC 2.1.1.37). Catalysed by DNA (cytosine-5)-methyltransferase 1: dcm (PSQ19_02535).
3. S-Adenosyl-L-homocysteine => L-Homocysteine. S-Adenosyl-L-homocysteine + H2O <=> Adenosine + L-Homocysteine (R00192, EC 3.13.2.1). Catalysed by adenosylhomocysteinase: ahcY (PSQ19_15690).
4. L-Serine + L-Homocysteine => L-Cystathionine. Reaction R01290. No gene is listed for this step.

Further reactions
  5'-Methylthioadenosine => S-Methyl-5-thio-D-ribose 1-phosphate. 5'-Methylthioadenosine + Orthophosphate <=> Adenine + S-Methyl-5-thio-D-ribose 1-phosphate (R01402, EC 2.4.2.28). Catalysed by purine-nucleoside/S-methyl-5'-thioadenosine phosphorylase / adenosine deaminase: pgeF (PSQ19_08760).
  4-Methylthio-2-oxobutanoic acid => L-Methionine. 4-Methylthio-2-oxobutanoic acid + L-Glutamate <=> L-Methionine + 2-Oxoglutarate (R07396, EC 2.6.1.57). Catalysed by aromatic-amino-acid transaminase: PSQ19_17730.
  L-Aspartate => 4-Phospho-L-aspartate. ATP + L-Aspartate <=> ADP + 4-Phospho-L-aspartate (R00480, EC 2.7.2.4). Catalysed by aspartate kinase: PSQ19_11200, PSQ19_18990.
  4-Phospho-L-aspartate => L-Aspartate 4-semialdehyde. L-Aspartate 4-semialdehyde + Orthophosphate + NADP+ <=> 4-Phospho-L-aspartate + NADPH + H+ (R02291, EC 1.2.1.11). Catalysed by aspartate-semialdehyde dehydrogenase: PSQ19_13060.
  L-Homoserine <=> O-Succinyl-L-homoserine. Succinyl-CoA + L-Homoserine <=> CoA + O-Succinyl-L-homoserine (R01777, EC 2.3.1.46). Catalysed by homoserine O-succinyltransferase/O-acetyltransferase: metA (PSQ19_06915).
  L-Cystathionine => L-Homocysteine. L-Cystathionine + H2O <=> L-Homocysteine + Ammonia + Pyruvate (R01286, EC 4.4.1.13). Catalysed by cysteine-S-conjugate beta-lyase: metC (PSQ19_05880).
  Methanethiol => L-Methionine. O-Acetyl-L-homoserine + Methanethiol <=> L-Methionine + Acetate (R00651, EC 2.5.1.49). Catalysed by O-acetylhomoserine (thiol)-lyase: PSQ19_12345.
  L-Homoserine => O-Acetyl-L-homoserine. Acetyl-CoA + L-Homoserine <=> CoA + O-Acetyl-L-homoserine (R01776, EC 2.3.1.31). Catalysed by homoserine O-succinyltransferase/O-acetyltransferase: metA.
  O-Acetyl-L-homoserine => L-Homocysteine. O-Acetyl-L-homoserine + Hydrogen sulfide <=> L-Homocysteine + Acetate (R01287, EC 2.5.1.49). Catalysed by O-acetylhomoserine (thiol)-lyase: PSQ19_12345.
  O-Acetyl-L-homoserine => L-Homocysteine. O-Acetyl-L-homoserine + Thiosulfate + Thioredoxin + H+ <=> L-Homocysteine + Sulfite + Thioredoxin disulfide + Acetate (R02026). Catalysed by O-acetylhomoserine (thiol)-lyase: PSQ19_12345.
  2-Oxobutanoate <=> (S)-2-Aminobutanoate. (S)-2-Aminobutanoate + 2-Oxoglutarate <=> 2-Oxobutanoate + L-Glutamate (R10991, EC 2.6.1.42). Catalysed by branched-chain amino acid aminotransferase: PSQ19_08720, PSQ19_18665.
  (S)-2-Aminobutanoate => gamma-L-Glutamyl-L-2-aminobutyrate. ATP + L-Glutamate + (S)-2-Aminobutanoate <=> ADP + Orthophosphate + gamma-L-Glutamyl-L-2-aminobutyrate (R10993, EC 6.3.2.2). Catalysed by glutamate---cysteine ligase: PSQ19_18195.
  O-Succinyl-L-homoserine => L-Homocysteine. O-Succinyl-L-homoserine + Hydrogen sulfide <=> L-Homocysteine + Succinate (R01288, EC 2.5.1.-). Catalysed by O-succinylhomoserine sulfhydrylase: metZ (PSQ19_18855).
  L-Cysteine <=> Pyruvate. L-Cysteine + H2O <=> Hydrogen sulfide + Pyruvate + Ammonia (R00782, EC 4.4.1.13). Catalysed by cysteine-S-conjugate beta-lyase: metC.
  Mercaptopyruvate => Pyruvate. Mercaptopyruvate + Thioredoxin <=> Hydrogen sulfide + Pyruvate + Thioredoxin disulfide (R03105, EC 2.8.1.2). Catalysed by thiosulfate/3-mercaptopyruvate sulfurtransferase: sseA (PSQ19_00055), PSQ19_00695.
  L-Cysteine <=> D-Cysteine (R00903, EC 5.1.1.10). Catalysed by amino-acid racemase: PSQ19_12255.
  L-Cystine => Thiocysteine. L-Cystine + H2O <=> Pyruvate + Ammonia + Thiocysteine (R02408, EC 4.4.1.13). Catalysed by cysteine-S-conjugate beta-lyase: metC.
  3-Phosphonooxypyruvate <=> 3-Phospho-D-glycerate. 3-Phospho-D-glycerate + NAD+ <=> 3-Phosphonooxypyruvate + NADH + H+ (R01513, EC 1.1.1.95). Catalysed by D-3-phosphoglycerate dehydrogenase / 2-oxoglutarate reductase: serA (PSQ19_09635).

Other genes on the map
  PSQ19_05845: cysteine synthase

The pathway described above: Cysteine and methionine metabolism - Devosia algicola
KEGG pathway dag00270
Class: Metabolism > Amino acid metabolism

Cysteine and methionine are sulfur-containing amino acids. Cysteine is synthesized from serine through different pathways in different organism groups. In bacteria and plants, cysteine is converted from serine (via acetylserine) by transfer of hydrogen sulfide. In animals, methionine-derived homocysteine is used as sulfur source and its condensation product with serine (cystathionine) is converted to cysteine. Cysteine is metabolized to pyruvate in multiple routes. Methionine is an essential amino acid, which animals cannot synthesize. In bacteria and plants, methionine is synthesized from aspartate. S-Adenosylmethionine (SAM), synthesized from methionine and ATP, is a methyl group donor in many important transfer reactions including DNA methylation for regulation of gene expression. SAM may also be used to regenerate methionine in the methionine salvage pathway.
